A KEGG organism pathway
Organism: Prosthecochloris aestuarii (Prokaryotes > Bacteria > Chlorobiota > Prosthecochloris)
Derived from the reference map by orthology, which does not show that the pathway is active here.

[Reactions]
- D-Glucose 1-phosphate => dTDP-glucose. dTTP + D-Glucose 1-phosphate <=> Diphosphate + dTDP-glucose (R02328, EC 2.7.7.24). Catalysed by glucose-1-phosphate thymidylyltransferase: Paes_0809, Paes_1726, Paes_1760.
- dTDP-glucose => dTDP-4-oxo-6-deoxy-D-glucose. dTDP-glucose <=> dTDP-4-oxo-6-deoxy-D-glucose + H2O (R06513, EC 4.2.1.46). Catalysed by dTDP-glucose 4,6-dehydratase: Paes_1723, Paes_1758.

Name of this pathway: Acarbose and validamycin biosynthesis - Prosthecochloris aestuarii
KEGG pathway paa00525
Class: Metabolism > Biosynthesis of other secondary metabolites
